# Glycolysis / Gluconeogenesis - Candidatus Nanosynbacter lyticus
KEGG pathway sox00010
Organism: Candidatus Nanosynbacter lyticus (Prokaryotes > Bacteria > Bacteria incertae sedis > Nanosynbacter)
Projected from a reference pathway through KEGG orthologs, so not all of it need apply to this organism.
Class: Metabolism > Carbohydrate metabolism

## Glycolysis, core module involving three-carbon compounds (module M00002, complete in this genome)
(1) Glycerone phosphate <=> D-Glyceraldehyde 3-phosphate. D-Glyceraldehyde 3-phosphate <=> Glycerone phosphate (R01015, EC 5.3.1.1). Catalysed by triosephosphate isomerase (TIM): tpiA (TM7x_02890).
(2) D-Glyceraldehyde 3-phosphate <=> 3-Phospho-D-glyceroyl phosphate. D-Glyceraldehyde 3-phosphate + Orthophosphate + NAD+ <=> 3-Phospho-D-glyceroyl phosphate + NADH + H+ (R01061, EC 1.2.1.12). Catalysed by glyceraldehyde 3-phosphate dehydrogenase (phosphorylating): TM7x_02455.
(3) 3-Phospho-D-glyceroyl phosphate <=> 3-Phospho-D-glycerate. ATP + 3-Phospho-D-glycerate <=> ADP + 3-Phospho-D-glyceroyl phosphate (R01512, EC 2.7.2.3). Catalysed by phosphoglycerate kinase: pgk (TM7x_02895).
(4) 3-Phospho-D-glycerate <=> 2-Phospho-D-glycerate. 2-Phospho-D-glycerate <=> 3-Phospho-D-glycerate (R01518, EC 5.4.2.11). Catalysed by 2,3-bisphosphoglycerate-dependent phosphoglycerate mutase: TM7x_03065.
(5) 2-Phospho-D-glycerate <=> Phosphoenolpyruvate. 2-Phospho-D-glycerate <=> Phosphoenolpyruvate + H2O (R00658, EC 4.2.1.11). Catalysed by enolase 1/2/3: eno (TM7x_01645).
(6) Phosphoenolpyruvate => Pyruvate. ATP + Pyruvate <=> ADP + Phosphoenolpyruvate (R00200, EC 2.7.1.40). Catalysed by pyruvate kinase: TM7x_02900.

## Glycolysis (Embden-Meyerhof pathway), glucose => pyruvate (module M00001, partly present)
(1) alpha-D-Glucose => alpha-D-Glucose 6-phosphate. Reaction R01786 or R02189 or R09085. No gene is listed for this step.
(2) alpha-D-Glucose 6-phosphate <=> D-Fructose 6-phosphate (R13199, EC 5.3.1.9). Catalysed by glucose/mannose-6-phosphate isomerase: TM7x_00195.
(3) D-Fructose 6-phosphate => D-Fructose 1,6-bisphosphate. Reaction R00756 or R05805. No gene is listed for this step.
(4) D-Fructose 1,6-bisphosphate <=> Glycerone phosphate + D-Glyceraldehyde 3-phosphate (R01068, EC 4.1.2.13). Catalysed by fructose-bisphosphate aldolase, class II: TM7x_02420.
(5) Glycerone phosphate <=> D-Glyceraldehyde 3-phosphate. Reaction R01015 (tpiA), as in step 1 of module M00002.
(6) D-Glyceraldehyde 3-phosphate <=> 3-Phospho-D-glyceroyl phosphate. Reaction R01061 (TM7x_02455), as in step 2 of module M00002.
(7) 3-Phospho-D-glyceroyl phosphate <=> 3-Phospho-D-glycerate. Reaction R01512 (pgk), as in step 3 of module M00002.
(8) 3-Phospho-D-glycerate <=> 2-Phospho-D-glycerate. Reaction R01518 (TM7x_03065), as in step 4 of module M00002.
(9) 2-Phospho-D-glycerate <=> Phosphoenolpyruvate. Reaction R00658 (eno), as in step 5 of module M00002.
(10) Phosphoenolpyruvate => Pyruvate. Reaction R00200 (TM7x_02900), as in step 6 of module M00002.

## Further reactions
alpha-D-Glucose 6-phosphate <=> beta-D-Glucose 6-phosphate (R02739, EC 5.3.1.9). Catalysed by glucose/mannose-6-phosphate isomerase: TM7x_00195.
alpha-D-Glucose 6-phosphate <=> beta-D-Fructose 6-phosphate (R02740, EC 5.3.1.9). Catalysed by glucose/mannose-6-phosphate isomerase: TM7x_00195.
(S)-Lactate <=> Pyruvate. (S)-Lactate + NAD+ <=> Pyruvate + NADH + H+ (R00703, EC 1.1.1.27). Catalysed by L-lactate dehydrogenase: ldh (TM7x_01995).

## Modules complete in this genome
Glycolysis, core module involving three-carbon compounds (M00002)
